RARB: predicted functional interactions
Reactome functional interaction network. Organism: Homo sapiens.

- RARB has a predicted functional interaction (classifier score) with ASXL1 (0.91), GATA3 (0.89).